Organism: Daucus carota
Source: MapMan bin assignment (PLAZA 5.0)

Genes assigned to this bin (2):
- DCAR_004592
- DCAR_005580

MapMan bin: Protein modification > phosphorylation > protein kinase (CDC7)
Identifier: 18.4.10
Parent bin: Protein modification > phosphorylation
